Pathway: beta-Alanine metabolism - Bradyrhizobium pachyrhizi
KEGG pathway bpah00410
Organism: Bradyrhizobium pachyrhizi (Prokaryotes > Bacteria > Alphaproteobacteria > Bradyrhizobium)
The steps and any description are KEGG's general ones. This genome's genes are matched to them by orthology.
Class: Metabolism > Metabolism of other amino acids

## Reactions
  Propenoyl-CoA <=> 3-Hydroxypropionyl-CoA. 3-Hydroxypropionyl-CoA <=> Propenoyl-CoA + H2O (R03045, EC 4.2.1.17). Catalysed by enoyl-CoA hydratase: QA639_15750; 3-hydroxyacyl-CoA dehydrogenase / enoyl-CoA hydratase / 3-hydroxybutyryl-CoA epimerase: QA639_38940, QA639_10995.
  3-Oxopropanoate => Acetyl-CoA. 3-Oxopropanoate + CoA + NAD+ <=> Acetyl-CoA + CO2 + NADH + H+ (R00705, EC 1.2.1.18, 1.2.1.27). Catalysed by malonate-semialdehyde dehydrogenase (acetylating) / methylmalonate-semialdehyde dehydrogenase: QA639_18830.
  3-Oxopropanoate => Acetyl-CoA. 3-Oxopropanoate + CoA + NADP+ <=> Acetyl-CoA + CO2 + NADPH + H+ (R00706, EC 1.2.1.18). Catalysed by malonate-semialdehyde dehydrogenase (acetylating) / methylmalonate-semialdehyde dehydrogenase: QA639_18830.
  3-Oxopropanoate <=> beta-Alanine. L-Alanine + 3-Oxopropanoate <=> Pyruvate + beta-Alanine (R00907, EC 2.6.1.18). Catalysed by beta-alanine--pyruvate transaminase: QA639_32890.
  beta-Alanine => Pantothenate. ATP + (R)-Pantoate + beta-Alanine <=> AMP + Diphosphate + Pantothenate (R02473, EC 6.3.2.1). Catalysed by pantoate--beta-alanine ligase: panC (QA639_25265).
  L-Aspartate => beta-Alanine. L-Aspartate <=> beta-Alanine + CO2 (R00489, EC 4.1.1.11). Catalysed by aspartate 1-decarboxylase: QA639_20225.
  Malonyl-CoA => Acetyl-CoA. Malonyl-CoA <=> Acetyl-CoA + CO2 (R00233, EC 4.1.1.9). Catalysed by malonyl-CoA decarboxylase: QA639_31935, QA639_35950.
  5,6-Dihydrouracil <=> 3-Ureidopropionate. 5,6-Dihydrouracil + H2O <=> 3-Ureidopropionate (R02269, EC 3.5.2.2). Catalysed by dihydropyrimidinase: hydA (QA639_25335).
  3-Ureidopropionate <=> beta-Alanine. 3-Ureidopropionate + H2O <=> beta-Alanine + CO2 + Ammonia (R00905, EC 3.5.1.6). Catalysed by beta-ureidopropionase / N-carbamoyl-L-amino-acid hydrolase: QA639_15065, QA639_20870.
  3-Aminopropanal => beta-Alanine. 3-Aminopropanal + NAD+ + H2O <=> beta-Alanine + NADH + H+ (R00904, EC 1.2.1.3). Catalysed by aldehyde dehydrogenase (NAD+): QA639_06895, QA639_11660, QA639_12970, QA639_14560, QA639_14630.
  4-Aminobutyraldehyde => 4-Aminobutanoate. 4-Aminobutyraldehyde + NAD+ + H2O <=> 4-Aminobutanoate + NADH + H+ (R02549, EC 1.2.1.3). Catalysed by aldehyde dehydrogenase (NAD+): QA639_06895, QA639_11660, QA639_12970, QA639_14560, QA639_14630.
  1,3-Diaminopropane => 3-Aminopropanal. 1,3-Diaminopropane + Oxygen + H2O <=> 3-Aminopropanal + Ammonia + Hydrogen peroxide (R03139, EC 1.4.3.21). Catalysed by primary-amine oxidase: QA639_17270.
